Pathway: Galactose metabolism - Mycoplasmopsis cynos
KEGG pathway mcy00052
Organism: Mycoplasmopsis cynos (Prokaryotes > Bacteria > Mycoplasmatota > Mycoplasmopsis)
Projected from a reference pathway through KEGG orthologs, so not all of it need apply to this organism.
Class: Metabolism > Carbohydrate metabolism

Reactions
  D-Tagatose 6-phosphate <=> D-Tagatose 1,6-bisphosphate. D-Tagatose 6-phosphate + ATP <=> D-Tagatose 1,6-bisphosphate + ADP (R03236, EC 2.7.1.11). Catalysed by 6-phosphofructokinase 1: MCYN0548 (MCYN_0548).
  D-Tagatose 6-phosphate <=> D-Tagatose 1,6-bisphosphate. CTP + D-Tagatose 6-phosphate <=> CDP + D-Tagatose 1,6-bisphosphate (R03237, EC 2.7.1.11). Catalysed by 6-phosphofructokinase 1: MCYN0548.
  D-Tagatose 6-phosphate <=> D-Tagatose 1,6-bisphosphate. UTP + D-Tagatose 6-phosphate <=> UDP + D-Tagatose 1,6-bisphosphate (R03238, EC 2.7.1.11). Catalysed by 6-phosphofructokinase 1: MCYN0548.
  D-Tagatose 6-phosphate <=> D-Tagatose 1,6-bisphosphate. ITP + D-Tagatose 6-phosphate <=> IDP + D-Tagatose 1,6-bisphosphate (R03239, EC 2.7.1.11). Catalysed by 6-phosphofructokinase 1: MCYN0548.
  Lactose => alpha-D-Glucose + D-Galactose. Lactose + H2O <=> alpha-D-Glucose + D-Galactose (R01678, EC 3.2.1.23). Catalysed by beta-galactosidase: MCYN0644 (MCYN_0644).
  alpha-D-Glucose <=> alpha-D-Glucose 6-phosphate. ATP + alpha-D-Glucose <=> ADP + alpha-D-Glucose 6-phosphate (R01786, EC 2.7.1.2). Catalysed by glucokinase: MCYN0066 (MCYN_0066).
  Galactan => D-Galactose. Galactan + H2O <=> D-Galactose + Galactan (R01105, EC 3.2.1.23). Catalysed by beta-galactosidase: MCYN0644.
